One subsystem of AGORA2 Ruminococcus bromii ATCC 27255, a genome-scale metabolic model of Ruminococcus bromii ATCC 27255, version 2.01: 12 reactions and 7 genes.

1. L-aspartate oxidase, EC 1.4.3.16
   L-aspartate + H2O + O2 => Hydrogen peroxide + Ammonium + Oxaloacetate  (cytosol)
   Genes: RBATCC27255_RS10160
   MetaNetX MNXR81763

2. L-aspartate oxidase, EC 1.4.3.16
   L-aspartate + Fumarate => H+ + Iminoaspartate + Succinate  (cytosol)

3. quinolinate synthase, EC 4.1.99.-
   Dihydroxyacetone phosphate + Iminoaspartate => 2 H2O + phosphate + quinolinate(2-)  (cytosol)
   Genes: RBATCC27255_RS07830
   MetaNetX MNXR84092

4. Nicotinate-Nucleotide Diphosphorylase (Carboxylating), EC 2.4.2.19
   2 H+ + 5-Phospho-alpha-D-ribose 1-diphosphate + quinolinate(2-) => CO2 + Nicotinate D-ribonucleotide + Diphosphate  (cytosol)
   Genes: RBATCC27255_RS10155
   Rhea 12736; KEGG R03348; MetaNetX MNXR101980

5. Nicotinate-Nucleotide Adenylyltransferase, EC 2.7.7.1, 2.7.7.18
   ATP + H+ + Nicotinate D-ribonucleotide => Deamino-NAD+ + Diphosphate  (cytosol)
   Genes: RBATCC27255_RS08535
   Rhea 22863; KEGG R03005; MetaNetX MNXR101978

6. NAD synthase (nh3), EC 6.3.1.5, 6.3.5.1
   ATP + Deamino-NAD+ + Ammonium => AMP + H+ + NAD+ + Diphosphate  (cytosol)
   Genes: RBATCC27255_RS06410
   Rhea 21191; KEGG R00189; MetaNetX MNXR101897

7. NAD Synthase (Glutamine-Hydrolysing), EC 6.3.5.1
   ATP + Deamino-NAD+ + L-glutamine + H2O => AMP + L-glutamate + H+ + NAD+ + Diphosphate  (cytosol)
   Genes: RBATCC27255_RS06410
   Rhea 24387; KEGG R00257; MetaNetX MNXR97678

8. Nicotinate-nucleotide dimethylbenzimidazole phosphoribosyltransferase, EC 2.4.2.21
   5,6-Dimethylbenzimidazole + Nicotinate D-ribonucleotide => N1-(5-Phospho-alpha-D-ribosyl)-5,6-dimethylbenzimidazole + H+ + Nicotinate  (cytosol)
   MetaNetX MNXR3837

9. NAPRTase, EC 2.4.2.11
   H+ + Nicotinate + 5-Phospho-alpha-D-ribose 1-diphosphate => Nicotinate D-ribonucleotide + Diphosphate  (cytosol)
   Genes: RBATCC27255_RS09240
   MetaNetX MNXR101910

10. L-aspartate oxidase, EC 1.4.3.16
   L-aspartate + O2 => Hydrogen peroxide + H+ + Iminoaspartate  (cytosol)
   Genes: RBATCC27255_RS10160
   MetaNetX MNXR81767

11. NAD Kinase, EC 2.7.1.23
   ATP + NAD+ => ADP + H+ + NADP+  (cytosol)
   Genes: RBATCC27255_RS08285
   Rhea 18632; KEGG R00104; MetaNetX MNXR101882

12. NAD kinase (dTTP), EC 2.7.1.23
   dTTP + NAD+ => dTDP + H+ + NADP+  (cytosol)
   Genes: RBATCC27255_RS08285
   MetaNetX MNXR94325

Subsystem: NAD metabolism